Selenocysteinyl-tRNA(Sec) biosynthesis in Sedimentitalea nanhaiensis

Class: Aminoacyl-tRNA biosynthesis. Proteins placed by automatic annotation (unreviewed entries).

Sub-pathway: L-seryl-tRNA(Sec) from L-serine and tRNA(Sec)
Step 1 of 1: serine--tRNA ligase (EC 6.1.1.11). Genes: serS (SAMN05216236_13719, A0A1I7DXS9)
  tRNA(Ser) + L-serine + ATP = L-seryl-tRNA(Ser) + AMP + diphosphate + H(+) [RHEA:12292]
  tRNA(Sec) + L-serine + ATP = L-seryl-tRNA(Sec) + AMP + diphosphate + H(+) [RHEA:42580]
